A KEGG organism pathway
Organism: Halolamina sp. CBA1230 (Prokaryotes > Archaea > Methanobacteriota > Halolamina)
Projected from a reference pathway through KEGG orthologs, so not all of it need apply to this organism.
Only part of this genome's gene assignments is listed here.

## Interactions and regulation (reference wiring, genes placed by orthology)
Key: -> activation, -| inhibition, => induced expression, =| repressed expression, --- binding, -+- dissociation, ..> indirect effect, -/- lost interaction, ... state change.
Cobamide coenzyme --- meaB

## Genes
meaB (B4589_000140): GTPase [K07588; EC 3.6.5.-]

Name of this pathway: Cobalamin transport and metabolism - Halolamina sp. CBA1230
KEGG pathway haln04980
Class: Organismal Systems > Digestive system
